Organism: Neoroseomonas alkaliterrae. Proteins placed by automatic annotation (unreviewed entries).

Sub-pathway: D-ribose 5-phosphate from beta-D-ribopyranose
Step 2 of 2: ribokinase (EC 2.7.1.15). Genes: rbsK (FHS88_003320, A0A840XR99)
  D-ribose + ATP = D-ribose 5-phosphate + ADP + H(+) [RHEA:13697]

Pathway: D-ribose degradation (carbohydrate metabolism) in Neoroseomonas alkaliterrae.
